Folate biosynthesis in Algoriphagus sanaruensis M8-2

Genome GCF_001593605.1 (Bacteroidota); 7 of 9 orthologous groups present.

- FolE, GTP cyclohydrolase I (COG0302; EC 3.5.4.16): AO498_RS06810 (WP_067545092.1, 234 aa)
- NIF3, GTP cyclohydrolase II (COG0327; EC 3.5.4.16): AO498_RS05060 (WP_067544427.1, 292 aa), AO498_RS09070 (WP_067546327.1, 366 aa)
- FolB, Dihydroneopterin aldolase (COG1539; EC 4.1.2.25): AO498_RS07695 (WP_067545558.1, 121 aa)
- FolK, 7,8-dihydro-6-hydroxymethylpterin-pyrophosphokinase (COG0801; EC 2.7.6.3): AO498_RS16155 (WP_067549899.1, 160 aa)
- FolP, Dihydropteroate synthase (COG0294; EC 2.5.1.15): AO498_RS06890 (WP_067545138.1, 294 aa)
- FolC, Folylpolyglutamate synthase/Dihydrofolate synthase (COG0285; EC 6.3.2.12;EC 6.3.2.17): AO498_RS10575 (WP_067547124.1, 429 aa)
- FolA, Dihydrofolate reductase (COG0262; EC 1.5.1.3): AO498_RS12855 (WP_067548347.1, 164 aa), AO498_RS14985 (WP_067549478.1, 184 aa)
Not found in this genome: FolE2 (COG1469), PhoA (COG1785)
